Propanoate metabolism - Leptospirillum ferriphilum ML-04
KEGG pathway lfi00640
Organism: Leptospirillum ferriphilum ML-04 (Prokaryotes > Bacteria > Nitrospirota > Leptospirillum)
Genes are placed on KEGG's reference pathway by orthology. The organism may not use every step.
Class: Metabolism > Carbohydrate metabolism

Reactions
- Propanoyl-CoA <=> Propionyladenylate. Propionyladenylate + CoA <=> AMP + Propanoyl-CoA (R00926, EC 6.2.1.1). Catalysed by acetyl-CoA synthetase: acsA_2 (LFML04_0102).
- Propionyladenylate <=> Propanoate. ATP + Propanoate <=> Diphosphate + Propionyladenylate (R01354, EC 6.2.1.1). Catalysed by acetyl-CoA synthetase: acsA_2.
- Propanoyl-CoA => 2-Oxobutanoate. 2 Oxidized ferredoxin + 2-Oxobutanoate + CoA <=> 2 Reduced ferredoxin + Propanoyl-CoA + CO2 + 2 H+ (R01199, EC 1.2.7.1). Catalysed by pyruvate ferredoxin oxidoreductase alpha subunit: LFML04_2418, forA2 (LFML04_2424); pyruvate ferredoxin oxidoreductase beta subunit: LFML04_2417, forB2 (LFML04_2423); pyruvate ferredoxin oxidoreductase gamma subunit: forG2 (LFML04_2422), forG1 (LFML04_2416).
- Enzyme N6-(dihydrolipoyl)lysine => Enzyme N6-(lipoyl)lysine. Enzyme N6-(dihydrolipoyl)lysine + NAD+ <=> Enzyme N6-(lipoyl)lysine + NADH + H+ (R07618, EC 1.8.1.4). Catalysed by dihydrolipoyl dehydrogenase: LFML04_1324, LFML04_0159.
- Propanoate <=> Propanoyl phosphate. ATP + Propanoate <=> ADP + Propanoyl phosphate (R01353, EC 2.7.2.1). Catalysed by acetate kinase: ackA (LFML04_1310).
- Acetyl-CoA => Malonyl-CoA. ATP + Acetyl-CoA + HCO3- <=> ADP + Orthophosphate + Malonyl-CoA (R00742, EC 6.4.1.2). Catalysed by acetyl-CoA carboxylase, biotin carboxylase subunit: LFML04_1523; acetyl-CoA carboxylase carboxyl transferase subunit alpha: accA (LFML04_1358); acetyl-CoA carboxylase carboxyl transferase subunit beta: accD (LFML04_1940); acetyl-CoA carboxylase biotin carboxyl carrier protein: accB (LFML04_1522).
- Succinate <=> Succinyl-CoA. ATP + Succinate + CoA <=> ADP + Orthophosphate + Succinyl-CoA (R00405, EC 6.2.1.5). Catalysed by succinyl-CoA synthetase alpha subunit: sucD1 (LFML04_0819), LFML04_0826; succinyl-CoA synthetase beta subunit: sucC (LFML04_0825).

Compounds on the reference map, across all species
Acetyl-CoA; Succinate; Thiamin diphosphate; Malonyl-CoA; Succinyl-CoA; beta-Alanine; Propanoyl-CoA; 2-Oxobutanoate; Glycerone phosphate; Propanoate; (S)-Lactate; 3-Oxopropanoate; (S)-Lactaldehyde; Propanal; Acrylic acid; Methylglyoxal; Propane-1,2-diol; (S)-Methylmalonyl-CoA; Propynoate; Lactoyl-CoA; Propenoyl-CoA; 3-Hydroxypropanoate; (R)-Methylmalonyl-CoA; Methylmalonate; 2-Methylcitrate; beta-Alanyl-CoA; Propanoyl phosphate; (Z)-But-2-ene-1,2,3-tricarboxylate; (2S,3R)-3-Hydroxybutane-1,2,3-tricarboxylate; Hydroxyacetone; 3-Hydroxypropionyl-CoA; Propane-1-ol; Propionyladenylate; 2-Hydroxybutanoic acid; 3-Oxopropionyl-CoA; (S)-Methylmalonate semialdehyde; Enzyme N6-(lipoyl)lysine; Enzyme N6-(dihydrolipoyl)lysine; 2-(alpha-Hydroxypropyl)thiamine diphosphate; Enzyme N6-(S-propyldihydrolipoyl)lysine; 2-Methyl-trans-aconitate

Related pathways
- Glycolysis / Gluconeogenesis; Citrate cycle (TCA cycle); Glycine, serine and threonine metabolism; Cysteine and methionine metabolism; Valine, leucine and isoleucine degradation; beta-Alanine metabolism; Pyruvate metabolism; C5-Branched dibasic acid metabolism; Pantothenate and CoA biosynthesis
